Phenylalanine metabolism in Hamiltonella defensa subsp. Acyrthosiphon pisum (strain 5AT)
Subsystem of Path2Models BMID000000140873, a genome-scale metabolic model of Hamiltonella defensa subsp. Acyrthosiphon pisum (strain 5AT). It holds 5 reactions and 2 genes.
The model assigns no subsystems; reactions are grouped by the KEGG pathway of their KEGG reaction, so a group may be only a fragment of its pathway. Arrows are two-way because the pipeline did not curate directions.

reaction | equation | compartment | EC | gene rule | PMID
MNXR32168_i: L-Phenylalanine:2-oxoglutarate aminotransferase | 2-oxoglutarate + L-phenylalanine <=> keto-phenylpyruvate + L-glutamate | intracellular | 2.6.1.1, 2.6.1.24, 2.6.1.42, 2.6.1.5, 2.6.1.57, 2.6.1.58, 2.6.1.60, 2.6.1.7, 2.6.1.9 | HDEF_RS00625 or MetaCyc_GJAB_100_MONOMER | -
MNXR7121_i: L-phenylalanine:NAD+ oxidoreductase (deaminating) | H2O + NAD(+) + L-phenylalanine <=> H(+) + NADH(2-) + NH4(+) + keto-phenylpyruvate | intracellular | 1.4.1.20, 1.4.1.9 | HDEF_RS00625 | -
MNXR353_i: acetaldehyde:NAD+ oxidoreductase (CoA-acetylating) | H(+) + NADH(2-) + acetyl-CoA(4-) <=> CoA + acetaldehyde + NAD(+) | intracellular | 1.2.1.10 | - | -
MNXR10200_i: L-Phenylalanine:oxygen oxidoreductase (deaminating) | H2O + dioxygen + L-phenylalanine <=> NH4(+) + keto-phenylpyruvate + hydrogen peroxide | intracellular | 1.4.3.2 | HDEF_RS00625 | -
MNXR8072_i: L-phenylalanine:pyruvate aminotransferase | pyruvate + L-phenylalanine <=> keto-phenylpyruvate + L-alanine zwitterion | intracellular | 2.6.1.58 | HDEF_RS00625 | -